DUMP biosynthesis in Croceitalea dokdonensis DOKDO 023

Class: Pyrimidine metabolism. Proteins placed by automatic annotation (unreviewed entries).

Sub-pathway: dUMP from dCTP (dUTP route)
Step 2 of 2: dUTP diphosphatase (EC 3.6.1.23). Genes: dut (I595_2978, A0A0P7ACT2)
  dUTP + H2O = dUMP + diphosphate + H(+) [RHEA:10248]
